# Monobactam biosynthesis - Brevundimonas nasdae
KEGG pathway bnd00261
Organism: Brevundimonas nasdae (Prokaryotes > Bacteria > Alphaproteobacteria > Brevundimonas)
Derived from the reference map by orthology, which does not show that the pathway is active here.
Class: Metabolism > Biosynthesis of other secondary metabolites

Reactions
* L-Aspartate => 4-Phospho-L-aspartate. ATP + L-Aspartate <=> ADP + 4-Phospho-L-aspartate (R00480, EC 2.7.2.4). Catalysed by aspartate kinase: KWG56_16860.
* Sulfate => Adenylyl sulfate. ATP + Sulfate <=> Diphosphate + Adenylyl sulfate (R00529, EC 2.7.7.4). Catalysed by bifunctional enzyme CysN/CysC: cysN (KWG56_09980); sulfate adenylyltransferase subunit 2: cysD (KWG56_09985).
* Pyruvate + L-Aspartate 4-semialdehyde => (2S,4S)-4-Hydroxy-2,3,4,5-tetrahydrodipicolinate. L-Aspartate 4-semialdehyde + Pyruvate <=> (2S,4S)-4-Hydroxy-2,3,4,5-tetrahydrodipicolinate + H2O (R10147, EC 4.3.3.7). Catalysed by 4-hydroxy-tetrahydrodipicolinate synthase: dapA (KWG56_05395).
* (2S,4S)-4-Hydroxy-2,3,4,5-tetrahydrodipicolinate => 2,3,4,5-Tetrahydrodipicolinate. 2,3,4,5-Tetrahydrodipicolinate + NAD+ + H2O <=> (2S,4S)-4-Hydroxy-2,3,4,5-tetrahydrodipicolinate + NADH + H+ (R04198, EC 1.17.1.8). Catalysed by 4-hydroxy-tetrahydrodipicolinate reductase: dapB (KWG56_16165).
* (2S,4S)-4-Hydroxy-2,3,4,5-tetrahydrodipicolinate => 2,3,4,5-Tetrahydrodipicolinate. 2,3,4,5-Tetrahydrodipicolinate + NADP+ + H2O <=> (2S,4S)-4-Hydroxy-2,3,4,5-tetrahydrodipicolinate + NADPH + H+ (R04199, EC 1.17.1.8). Catalysed by 4-hydroxy-tetrahydrodipicolinate reductase: dapB.

Other genes on the map
* KWG56_15425: aspartate-semialdehyde dehydrogenase [K00133; EC 1.2.1.11]
* KWG56_16060: aspartate-semialdehyde dehydrogenase [K00133; EC 1.2.1.11]
